Toll-like receptor signaling pathway - Tigriopus californicus (tidepool copepod)
KEGG pathway tcf04620
Organism: Tigriopus californicus (tidepool copepod) (Eukaryotes > Animals > other Arthropods > Crustaceans)
Projected from a reference pathway through KEGG orthologs, so not all of it need apply to this organism.
Only part of this genome's gene assignments is listed here.
Class: Organismal Systems > Immune system

Interactions and regulation (reference wiring, genes placed by orthology):
  Key: -> activation, -| inhibition, => induced expression, =| repressed expression, --- binding, -+- dissociation, ..> indirect effect, -/- lost interaction, ... state change.
  131883916 [RAC1] -> Pi3K92E/Pi3K21B/131877122 [PIK3CA_B_D]
  Pi3K92E/Pi3K21B/131877122 [PIK3CA_B_D] -> Akt (indirect effect)
  Myd88 -> 131877247 [IRAK4]
  131877247 [IRAK4] -> 131889650 [TRAF6]
  131889650 [TRAF6] -> 131881074 [MAP3K7]
  131881074 [MAP3K7] -> lic; 131893263 [MAP2K4]/131893126 [MAP2K7] (phosphorylation)
  131893263 [MAP2K4]/131893126 [MAP2K7] phosphorylates bsk
  bsk phosphorylates 131890280 [JUN]
  lic phosphorylates 131877164 [P38]
  131877164 [P38] -> 131890280 [JUN]
  Myd88 -> 131889650 [TRAF6]
  131892983 [MAP3K7IP1] --- 131881074 [MAP3K7]
  131889650 [TRAF6] -> 131881074 [MAP3K7]
  131878944 [MAP2K1] phosphorylates rl/131877734 [ERK]
  rl/131877734 [ERK] -> 131890280 [JUN]
  131877247 [IRAK4] --- 131889650 [TRAF6]

Genes:
  131877122: phosphatidylinositol 4,5-bisphosphate 3-kinase catalytic subunit beta isoform-like isoform X1 [K00922; EC 2.7.1.153]
  Pi3K92E (131887920): phosphatidylinositol 4,5-bisphosphate 3-kinase catalytic subunit alpha isoform-like [K00922; EC 2.7.1.153]
  Pi3K21B (131893673): phosphatidylinositol 3-kinase regulatory subunit gamma-like [K02649]
  131889650: TNF receptor-associated factor 6-like [K03175; EC 2.3.2.27]
  131878944: mitogen-activated protein kinase kinase 1 [K04368; EC 2.7.12.2]
  131877734: mitogen-activated protein kinase 1-like [K04371; EC 2.7.11.24]
  rl (131886420): mitogen-activated protein kinase 1-like isoform X1 [K04371; EC 2.7.11.24]
  131883916: rho-related protein racF2-like [K04392]
  131892983: TAK1-binding protein 1 [K04403]
  131881074: mitogen-activated protein kinase kinase kinase 7 [K04427; EC 2.7.11.25]
  131893263: mitogen-activated protein kinase kinase 4 [K04430; EC 2.7.12.2]
  131893126: mitogen-activated protein kinase kinase 7 [K04431; EC 2.7.12.2]
  lic (131881174): mitogen-activated protein kinase kinase 3 [K04432; EC 2.7.12.2]
  bsk (131892130): mitogen-activated protein kinase 8/9/10 (c-Jun N-terminal kinase) [K04440; EC 2.7.11.24]
  131877164: p38 MAP kinase [K04441; EC 2.7.11.24]
  131890280: transcription factor JunB-like [K04448]
  Akt (131883309): RAC serine/threonine-protein kinase [K04456; EC 2.7.11.1]
  IKKbeta (131887932): inhibitor of nuclear factor kappa-B kinase subunit alpha [K04467; EC 2.7.11.10]
  Myd88 (131881191): myeloid differentiation primary response protein MyD88 [K04729]
  131877247: interleukin-1 receptor-associated kinase 4 [K04733; EC 2.7.11.1]
  131887966: NF-kappa-B inhibitor alpha [K04734]
  131886786: toll-interacting protein [K05402]
  IKKepsilon (131885242): TANK-binding kinase 1 [K05410; EC 2.7.11.10]
